Lateral root development

Organism: Oryza brachyantha
Source: Plant Reactome R-OBR-9030693; GO: lateral root development (GO:0048527)

Inferred computationally, by protein orthology, from the curated rice pathway; names of forms and residue numbers follow that pathway's proteins.

Part of: Root structure development
Contains the pathways:
- Lateral root initiation (followed by: Lateral root emergence)
- Lateral root emergence

Participating genes (sub-pathways included) (6): LOC102711944, LOC102713175, LOC102717837, OB01G40150, OB03G34660, OB05G13370